Organism: Secale cereale
Source: MapMan bin assignment (PLAZA 5.0)

Polypeptide (1):
GWHGASIY031386

MapMan bin: Phytohormone action > signalling peptides > NCRP (non-cysteine-rich-peptide) category > CLE-TDIF-peptide activity
Identifier: 11.10.1.9
Parent bin: Phytohormone action > signalling peptides > NCRP (non-cysteine-rich-peptide) category
Child terms with annotated genes: Phytohormone action > signalling peptides > NCRP (non-cysteine-rich-peptide) category > CLE-TDIF-peptide activity > TDIF-precursor polypeptide (1)
